L-threonine degradation V in Corynebacterium pseudopelargi
Subsystem of Corynebacterium-Pseudopelargi (paromita98/RECONSTRUCTION-OF-GENOME-SCALE-METABOLIC-MODEL), a genome-scale metabolic model of Corynebacterium pseudopelargi. It holds 5 reactions and 2 genes.

1. L-serine ammonia-lyase (rxn00165_c0), EC 4.3.1.19, 4.2.1.16
   L-Serine -> Pyruvate + NH3  (cytosol)

2. L-threonine ammonia-lyase (2-oxobutanoate-forming) (rxn00737_c0), EC 4.3.1.19, 4.2.1.16
   L-Threonine -> NH3 + 2-Oxobutyrate  (cytosol)
   Genes: NZ_CP033898_1_841936_843168

3. 3-methyl-2-oxobutanoate:NAD+ oxidoreductase (CoA-mehtylpropanoylating) (rxn00899_c0), EC 1.2.1.25
   NAD + CoA + 3-Methyl-2-oxobutanoate -> CO2 + NADH + Isobutyryl-CoA  (cytosol)
   Genes: NZ_CP033898_1_771446_770103

4. 4-methyl-2-oxopentanoate:NAD+ oxidoreductase (CoA-mehtylpropanoylating) (rxn01207_c0), EC 1.2.1.25
   NAD + CoA + 4MOP -> CO2 + NADH + Isovaleryl-CoA  (cytosol)
   Genes: NZ_CP033898_1_771446_770103

5. (S)-3-methyl-2-oxopentanoate:NAD+ 2-oxidoreductase (CoA-methylbutanoylating) (rxn02269_c0), EC 1.2.1.25
   NAD + CoA + 3MOP -> CO2 + NADH + 2-Methylbutyryl-CoA  (cytosol)
   Genes: NZ_CP033898_1_771446_770103